Organism: Faecalibacter macacae. Proteins placed by automatic annotation (unreviewed entries).

Sub-pathway: glycine from L-serine
Step 1 of 1: glycine hydroxymethyltransferase (EC 2.1.2.1). Genes: glyA (EAH69_08320, A0A3L9M7L2)
  (6R)-5,10-methylene-5,6,7,8-tetrahydrofolate + glycine + H2O = (6S)-5,6,7,8-tetrahydrofolate + L-serine [RHEA:15481]

Pathway: glycine biosynthesis (amino-acid biosynthesis) in Faecalibacter macacae.
